Organism: Durio zibethinus
Source: MapMan bin assignment (PLAZA 5.0)

Genes assigned to this bin (4):
Duzib106G0807, Duzib128G1095, Duzib168G1907, Duzib177G0929

MapMan bin: Amino acid metabolism > biosynthesis > aspartate family > aspartate-derived amino acids > methionine > L-homocysteine S-methyltransferase activities > methyl-tetrahydrofolate-dependent methionine synthase
Identifier: 4.1.2.2.6.2.1
Parent bin: Amino acid metabolism > biosynthesis > aspartate family > aspartate-derived amino acids > methionine > L-homocysteine S-methyltransferase activities
